# Vitamin B6 metabolism - Listeria marthii
KEGG pathway lmar00750
Organism: Listeria marthii (Prokaryotes > Bacteria > Bacilli > Listeria)
The steps and any description are KEGG's general ones. This genome's genes are matched to them by orthology.
Class: Metabolism > Metabolism of cofactors and vitamins

## Reactions
  2-Oxo-3-hydroxy-4-phosphobutanoate <=> O-Phospho-4-hydroxy-L-threonine. O-Phospho-4-hydroxy-L-threonine + 2-Oxoglutarate <=> 2-Oxo-3-hydroxy-4-phosphobutanoate + L-Glutamate (R05085, EC 2.6.1.52). Catalysed by phosphoserine aminotransferase: serC (LAX80_013835).
  D-Ribose 5-phosphate + D-Glyceraldehyde 3-phosphate + L-Glutamine => Pyridoxal phosphate. D-Ribose 5-phosphate + D-Glyceraldehyde 3-phosphate + L-Glutamine <=> Pyridoxal phosphate + L-Glutamate + 3 H2O + Orthophosphate (R10089, EC 4.3.3.6). Catalysed by pyridoxal 5'-phosphate synthase pdxS subunit: pdxS (LAX80_010275); pyridoxal 5'-phosphate synthase pdxT subunit: pdxT (LAX80_010280).
  O-Phospho-4-hydroxy-L-threonine => 4-Hydroxy-L-threonine. O-Phospho-4-hydroxy-L-threonine + H2O <=> 4-Hydroxy-L-threonine + Orthophosphate (R05086, EC 4.2.3.1). Catalysed by threonine synthase: thrC (LAX80_012325).
  Pyridoxal => Pyridoxal phosphate. ATP + Pyridoxal <=> ADP + Pyridoxal phosphate (R00174, EC 2.7.1.35). Catalysed by pyridoxine kinase: pdxK (LAX80_002985).
  Pyridoxine => Pyridoxine phosphate. ATP + Pyridoxine <=> ADP + Pyridoxine phosphate (R01909, EC 2.7.1.35). Catalysed by pyridoxine kinase: pdxK.
  Pyridoxamine => Pyridoxamine phosphate. ATP + Pyridoxamine <=> ADP + Pyridoxamine phosphate (R02493, EC 2.7.1.35). Catalysed by pyridoxine kinase: pdxK.

## Modules complete in this genome
  Pyridoxal phosphate biosynthesis, R5P + glyceraldehyde-3P + glutamine => pyridoxal-P (M00916)
